# Peroxisome - yeast - Podospora bellae-mahoneyi
KEGG pathway pbel04149
Organism: Podospora bellae-mahoneyi (Eukaryotes > Fungi > Ascomycetes > Sordariomycetes)
Derived from the reference map by orthology, which does not show that the pathway is active here.
Only part of this genome's gene assignments is listed here.
Class: Cellular Processes > Transport and catabolism

[Genes]
* GPD1 (QC761_106190): glycerol-3-phosphate dehydrogenase [K00006; EC 1.1.1.8]
* MDH1 (QC761_302600): Malate dehydrogenase, cytoplasmic [K00026; EC 1.1.1.37]
* QC761_710620: hypothetical protein [K00026; EC 1.1.1.37]
* IDP2 (QC761_403040): NADP-dependent isocitrate dehydrogenase [K00031; EC 1.1.1.42]
* GLR1 (QC761_306140): Glutathione reductase [K00383; EC 1.8.1.7]
* BNA4 (QC761_512270): kynurenine 3-monooxygenase, mitochondrial precursor [K00486; EC 1.14.13.9]
* YAT1 (QC761_307660): carnitine O-acetyltransferase yat1 [K00624; EC 2.3.1.7]
* CAT2 (QC761_601340): Carnitine O-acetyltransferase mitochondrial [K00624; EC 2.3.1.7]
* GET3 (QC761_210780): Golgi to ER traffic-related protein [K01551; EC 7.3.2.7, 7.3.-.-]
* ACU9 (QC761_119310): Malate synthase, glyoxysomal [K01638; EC 2.3.3.9]
* CIT1 (QC761_306780): citrate (Si)-synthase [K01647; EC 2.3.3.1]
* QC761_404230: hypothetical protein [K01647; EC 2.3.3.1]
* CIT3 (QC761_610000): citrate synthase [K01647; EC 2.3.3.1]
* LYS4 (QC761_206510): mitochondrial Homoaconitase [K01705; EC 4.2.1.36]
* STR3 (QC761_601410): cystathionine beta-lyase [K01760; EC 4.4.1.13]
* FAA4_1 (QC761_303390): long-chain fatty acid-CoA ligase [K01897; EC 6.2.1.3]
* FAA2 (QC761_306950): medium-chain fatty acid-CoA ligase faa2 [K01897; EC 6.2.1.3]
* FAA4_2 (QC761_406540): long-chain fatty acid-CoA ligase [K01897; EC 6.2.1.3]
* CAT1 (QC761_508140): catalase A [K03781; EC 1.11.1.6]
* QC761_701060: hypothetical protein [K03781; EC 1.11.1.6]
* CAT3 (QC761_701610): catalase [K03781; EC 1.11.1.6]
* cat1 (QC761_704240): catalase 1 [K03781; EC 1.11.1.6]
* PET9 (QC761_310150): solute carrier family 25 (mitochondrial adenine nucleotide translocator), member 4/5/6/31 [K05863]
* FZO1 (QC761_706400): mitofusin 2 [K06030; EC 3.6.5.-]
* PEX2 (QC761_102750): peroxin-2 [K06664; EC 2.3.2.27, 2.3.2.36]
* RBG1 (QC761_702100): GTP-binding protein rbg1 [K06944; EC 3.6.5.-]
* QC761_210810: hypothetical protein [K07342]
* QC761_0065470: hypothetical protein [K07513; EC 2.3.1.16]
* POT1 (QC761_0066480): 3-ketoacyl-CoA thiolase with broad chain length specificity [K07513; EC 2.3.1.16]
* QC761_300540: hypothetical protein [K07513; EC 2.3.1.16]
* FAT1_1 (QC761_213990): solute carrier family 27 (fatty acid transporter), member 1/4 [K08745; EC 6.2.1.-]
* FAT1_2 (QC761_504700): solute carrier family 27 (fatty acid transporter), member 1/4 [K08745; EC 6.2.1.-]
* SBH1 (QC761_103880): protein transport protein SEC61 subunit beta [K09481]
* PEX4 (QC761_109240): E2 ubiquitin-protein ligase peroxin 4 [K10689; EC 2.3.2.23]
* SEC61 (QC761_206490): protein transport protein SEC61 subunit alpha [K10956]
* RIM20 (QC761_500130): programmed cell death 6-interacting protein [K12200]
* SPS19 (QC761_301660): peroxisomal 2 4-dienoyl-CoA reductase sps19 [K13237; EC 1.3.1.124]
* ECI1 (QC761_705440): dodecenoyl-CoA isomerase [K13239; EC 5.3.3.8]
* PEX3 (QC761_708080): peroxin-3 [K13336]
* PEX19 (QC761_210100): peroxin-19 [K13337]
* PEX1 (QC761_106740): peroxin-1 [K13338; EC 3.6.4.-]
* PEX6 (QC761_109330): peroxin-6 [K13339; EC 3.6.4.-]
* PEX7 (QC761_603500): peroxin-7 [K13341]
* PEX5 (QC761_118440): peroxin-5 [K13342]
* PEX14 (QC761_408910): peroxin-14 [K13343]
* PEX13 (QC761_104570): peroxin-13 [K13344]
* PEX12 (QC761_303790): peroxin-12 [K13345]
* PEX10 (QC761_104170): peroxin-10 [K13346; EC 2.3.2.27]
* aat2 (QC761_301780): Aspartate aminotransferase, cytoplasmic [K14454; EC 2.6.1.1]
* FOX2 (QC761_123790): multifunctional beta-oxidation protein [K14729; EC 4.2.1.-, 1.1.1.-]
* PXA1 (QC761_103860): ATP-binding cassette long-chain fatty acid transporter pxa1 [K15628; EC 7.6.2.4]
* PXA2 (QC761_307490): ATP-binding cassette long-chain fatty acid transporter pxa2 [K15628; EC 7.6.2.4]
* DNM1 (QC761_112670): Dynamin-related GTPase protein [K17065; EC 3.6.5.5]
* YOP1 (QC761_205730): receptor expression-enhancing protein 5/6 [K17279]
* FIS1 (QC761_303970): mitochondrial fission 1 protein [K17969]
* MDV1 (QC761_601780): mitochondrial division protein 1 [K17970]
* QC761_213030: hypothetical protein [K22133; EC 6.2.1.8]
